# Carbohydrate metabolism > sucrose metabolism > biosynthesis

Organism: Oryza alta
Source: MapMan bin assignment (PLAZA 5.0)

Carbohydrate metabolism > sucrose metabolism > biosynthesis > cytosolic triose-phosphate isomerase (4):
GWHGAZTO005902 GWHGAZTO041236 GWHGAZTO053273 GWHGAZTO058214

Carbohydrate metabolism > sucrose metabolism > biosynthesis > cytosolic fructose-bisphosphate aldolase (7):
- GWHGAZTO007615
- GWHGAZTO034743
- GWHGAZTO046495
- GWHGAZTO058834
- GWHGAZTO059996
- GWHGAZTO083642
- GWHGAZTO088325

Carbohydrate metabolism > sucrose metabolism > biosynthesis > cytosolic fructose-1,6-bisphosphatase (4):
GWHGAZTO006137 GWHGAZTO035051 GWHGAZTO058449 GWHGAZTO083960

Carbohydrate metabolism > sucrose metabolism > biosynthesis > cytosolic phosphoglucose isomerase (4):
- GWHGAZTO026929
- GWHGAZTO037885
- GWHGAZTO076819
- GWHGAZTO086694

Carbohydrate metabolism > sucrose metabolism > biosynthesis > cytosolic phosphoglucomutase (2):
GWHGAZTO026331 GWHGAZTO076250

Carbohydrate metabolism > sucrose metabolism > biosynthesis > cytosolic UDP-glucose pyrophosphorylase (9):
GWHGAZTO068026, GWHGAZTO057493, GWHGAZTO054322, GWHGAZTO099051, GWHGAZTO016298, GWHGAZTO054321, GWHGAZTO040220, GWHGAZTO052641, GWHGAZTO005161

Carbohydrate metabolism > sucrose metabolism > biosynthesis > sucrose-phosphate synthase (9):
- GWHGAZTO006651
- GWHGAZTO011056
- GWHGAZTO016870
- GWHGAZTO039798
- GWHGAZTO047784
- GWHGAZTO058962
- GWHGAZTO063056
- GWHGAZTO068617
- GWHGAZTO088560

Carbohydrate metabolism > sucrose metabolism > biosynthesis > sucrose-phosphate phosphatase (6):
GWHGAZTO040966, GWHGAZTO032710, GWHGAZTO002707, GWHGAZTO081759, GWHGAZTO016530, GWHGAZTO068286

Identifier: 3.1.2
Parent bin: Carbohydrate metabolism > sucrose metabolism
Child terms with annotated genes: Carbohydrate metabolism > sucrose metabolism > biosynthesis > cytosolic triose-phosphate isomerase (4); Carbohydrate metabolism > sucrose metabolism > biosynthesis > cytosolic fructose-bisphosphate aldolase (7); Carbohydrate metabolism > sucrose metabolism > biosynthesis > cytosolic fructose-1,6-bisphosphatase (4); Carbohydrate metabolism > sucrose metabolism > biosynthesis > cytosolic phosphoglucose isomerase (4); Carbohydrate metabolism > sucrose metabolism > biosynthesis > cytosolic phosphoglucomutase (2); Carbohydrate metabolism > sucrose metabolism > biosynthesis > cytosolic UDP-glucose pyrophosphorylase (9); Carbohydrate metabolism > sucrose metabolism > biosynthesis > sucrose-phosphate synthase (9); Carbohydrate metabolism > sucrose metabolism > biosynthesis > sucrose-phosphate phosphatase (6)
